One subsystem of EMBL GEMs Granulicella mallensis MP5ACTX8, a genome-scale metabolic model of Granulicella mallensis MP5ACTX8: 20 reactions and 20 genes.
The model file names no subsystems; reactions are grouped by the subsystem or pathway that their identifiers have in BiGG, VMH, KEGG or MetaCyc, so a group may be only a fragment of its pathway.

1. Adenylosuccinate synthase, EC 6.3.4.4
   L-Aspartate + GTP + IMP → N6-(1,2-Dicarboxyethyl)-AMP + GDP + 2 H+ + Phosphate  (cytosol)
   Genes: WP_014267490.1

2. Adenylsuccinate lyase, EC 4.3.2.2
   N6-(1,2-Dicarboxyethyl)-AMP ⇌ AMP + Fumarate  (cytosol)
   Genes: WP_014264482.1

3. Adenylosuccinate lyase, EC 4.3.2.2
   (S)-2-[5-Amino-1-(5-phospho-D-ribosyl)imidazole-4-carboxamido]succinate ⇌ 5-Amino-1-(5-Phospho-D-ribosyl)imidazole-4-carboxamide + Fumarate  (cytosol)
   Genes: WP_014264482.1

4. Phosphoribosylaminoimidazolecarboxamide formyltransferase, EC 2.1.2.3
   10-Formyltetrahydrofolate + 5-Amino-1-(5-Phospho-D-ribosyl)imidazole-4-carboxamide ⇌ 5-Formamido-1-(5-phospho-D-ribosyl)imidazole-4-carboxamide + 5,6,7,8-Tetrahydrofolate  (cytosol)
   Genes: WP_014265361.1

5. IMP cyclohydrolase, EC 3.5.4.10
   H2O + IMP ⇌ 5-Formamido-1-(5-phospho-D-ribosyl)imidazole-4-carboxamide  (cytosol)
   Genes: WP_014265361.1

6. Phosphoribosylglycinamide formyltransferase, EC 2.1.2.2
   10-Formyltetrahydrofolate + N1-(5-Phospho-D-ribosyl)glycinamide ⇌ N2-Formyl-N1-(5-phospho-D-ribosyl)glycinamide + H+ + 5,6,7,8-Tetrahydrofolate  (cytosol)
   Genes: WP_014264692.1 or WP_014266799.1

7. Phosphoribosylformylglycinamidine synthase, EC 6.3.5.3
   ATP + N2-Formyl-N1-(5-phospho-D-ribosyl)glycinamide + L-Glutamine + H2O → ADP + 2-(Formamido)-N1-(5-phospho-D-ribosyl)acetamidine + L-Glutamate + H+ + Phosphate  (cytosol)
   Genes: WP_083836716.1

8. Phosphoribosylaminoimidazole synthase, EC 6.3.3.1
   ATP + 2-(Formamido)-N1-(5-phospho-D-ribosyl)acetamidine → ADP + 5-amino-1-(5-phospho-D-ribosyl)imidazole + 2 H+ + Phosphate  (cytosol)
   Genes: WP_014266802.1 or WP_014267542.1

9. Phosphoribosylaminoimidazole carboxylase, EC 6.3.4.18
   5-amino-1-(5-phospho-D-ribosyl)imidazole + ATP + Bicarbonate → 5-phosphoribosyl-5-carboxyaminoimidazole + ADP + H+ + Phosphate  (cytosol)
   Genes: WP_014263974.1

10. Phosphoribosylaminoimidazole carboxylase (mutase rxn), EC 5.4.99.18
   5-amino-1-(5-phospho-D-ribosyl)imidazole-4-carboxylate ⇌ 5-phosphoribosyl-5-carboxyaminoimidazole  (cytosol)
   Genes: WP_014263974.1 or WP_014266798.1

11. CTP synthase (glutamine), EC 6.3.4.2
   ATP + L-Glutamine + H2O + UTP → ADP + CTP + L-Glutamate + 2 H+ + Phosphate  (cytosol)
   Genes: WP_014267468.1

12. Dihydoorotic acid dehydrogenase  irreversible, EC 1.3.99.11
   (S)-Dihydroorotate + O2 → Hydrogen peroxide + Orotate  (cytosol)
   Genes: WP_014263786.1

13. Orotate phosphoribosyltransferase, EC 2.4.2.10
   Orotidine 5'-phosphate + Diphosphate ⇌ Orotate + 5-Phospho-alpha-D-ribose 1-diphosphate  (cytosol)
   Genes: WP_014263787.1

14. Glutamine phosphoribosyldiphosphate amidotransferase, EC 2.4.2.14
   L-Glutamine + H2O + 5-Phospho-alpha-D-ribose 1-diphosphate → L-Glutamate + Diphosphate + 5-Phospho-beta-D-ribosylamine  (cytosol)
   Genes: WP_014266804.1

15. Phosphoribosylglycinamide synthase, EC 6.3.4.13
   ATP + Glycine + 5-Phospho-beta-D-ribosylamine ⇌ ADP + N1-(5-Phospho-D-ribosyl)glycinamide + H+ + Phosphate  (cytosol)
   Genes: WP_014266800.1

16. IMP dehydrogenase, EC 1.1.1.205
   H2O + IMP + NAD+ → H+ + NADH + Xanthosine 5'-phosphate  (cytosol)
   Genes: WP_014263924.1

17. GMP synthase, EC 6.3.5.2
   ATP + Ammonium + Xanthosine 5'-phosphate → AMP + GMP + 2 H+ + Diphosphate  (cytosol)
   Genes: WP_014264742.1 or WP_014267307.1

18. GMP synthase, EC 6.3.5.2
   ATP + L-Glutamine + H2O + Xanthosine 5'-phosphate → AMP + L-Glutamate + GMP + 2 H+ + Diphosphate  (cytosol)
   Genes: WP_014264742.1 or WP_014267307.1

19. Orotidine-5'-phosphate decarboxylase, EC 4.1.1.23
   H+ + Orotidine 5'-phosphate → CO2 + UMP  (cytosol)
   Genes: WP_014263788.1

20. Phosphoribosylaminoimidazolesuccinocarboxamide synthase, EC 6.3.2.6
   5-amino-1-(5-phospho-D-ribosyl)imidazole-4-carboxylate + L-Aspartate + ATP → (S)-2-[5-Amino-1-(5-phospho-D-ribosyl)imidazole-4-carboxamido]succinate + ADP + H+ + Phosphate  (cytosol)
   Genes: WP_014266801.1

Subsystem: Purine and Pyrimidine Biosynthesis